(S)-allantoin degradation in Ophiocordyceps unilateralis

Class: Nitrogen metabolism. Proteins placed by automatic annotation (unreviewed entries).

Sub-pathway: allantoate from (S)-allantoin
Step 1 of 1: allantoinase (EC 3.5.2.5). Genes: XA68_15897 (A0A2A9PTA1)
  (S)-allantoin + H2O = allantoate + H(+) [RHEA:17029]
